Membrane Lipid Metabolism in Flavobacterium sasangense DSM 21067
Subsystem of EMBL GEMs Flavobacterium sasangense DSM 21067, a genome-scale metabolic model of Flavobacterium sasangense DSM 21067. It holds 50 reactions and 19 genes.
The model file names no subsystems; reactions are grouped by the subsystem or pathway that their identifiers have in BiGG, VMH, KEGG or MetaCyc, so a group may be only a fragment of its pathway.

1. Acyl-CoA dehydrogenase (butanoyl-CoA), EC 1.3.99.3
   Butanoyl-CoA + FAD <=> Crotonoyl-CoA + FADH2  (cytosol)
   Genes: WP_026726425.1

2. 3-hydroxyacyl-CoA dehydratase (3-hydroxybutanoyl-CoA), EC 4.2.1.55
   (S)-3-Hydroxybutanoyl-CoA <=> Crotonoyl-CoA + H2O  (cytosol)
   Genes: WP_026725563.1 or WP_035693398.1

3. Acyl-CoA dehydrogenase (hexanoyl-CoA), EC 1.3.99.3
   FAD + Hexanoyl-CoA (n-C6:0CoA) <=> FADH2 + Trans-Hex-2-enoyl-CoA  (cytosol)
   Genes: WP_026726425.1

4. 3-hydroxyacyl-CoA dehydratase (3-hydroxyhexanoyl-CoA), EC 4.2.1.74
   (S)-3-Hydroxyhexanoyl-CoA <=> H2O + Trans-Hex-2-enoyl-CoA  (cytosol)
   Genes: WP_026725563.1 or WP_035693398.1

5. Acyl-CoA dehydrogenase (octanoyl-CoA), EC 1.3.99.3
   FAD + Octanoyl-CoA (n-C8:0CoA) <=> FADH2 + Trans-Oct-2-enoyl-CoA  (cytosol)
   Genes: WP_026726425.1

6. 3-hydroxyacyl-CoA dehydratase (3-hydroxyoctanoyl-CoA), EC 4.2.1.74
   (S)-3-Hydroxyoctanoyl-CoA <=> H2O + Trans-Oct-2-enoyl-CoA  (cytosol)
   Genes: WP_026725563.1 or WP_035693398.1

7. Acyl-CoA dehydrogenase (dodecanoyl-CoA), EC 1.3.99.3
   Dodecanoyl-CoA (n-C12:0CoA) + FAD => Trans-Dodec-2-enoyl-CoA + FADH2  (cytosol)
   Genes: WP_026726425.1

8. 3-hydroxyacyl-CoA dehydratase (3-hydroxydodecanoyl-CoA), EC 4.2.1.74
   (S)-3-Hydroxydodecanoyl-CoA <=> Trans-Dodec-2-enoyl-CoA + H2O  (cytosol)
   Genes: WP_026725563.1 or WP_035693398.1

9. Acyl-CoA dehydrogenase (tetradecanoyl-CoA), EC 1.3.99.3
   FAD + Tetradecanoyl-CoA (n-C14:0CoA) <=> FADH2 + Trans-Tetradec-2-enoyl-CoA  (cytosol)
   Genes: WP_026726425.1

10. 3-cis-2-trans-enoyl-CoA isomerase, EC 5.3.3.8
   Tetradecenoyl-CoA (n-C14:1CoA) <=> Trans-Tetradec-2-enoyl-CoA  (cytosol)
   Genes: WP_026725563.1 or WP_035693398.1

11. 3-hydroxyacyl-CoA dehydratase (3-hydroxytetradecanoyl-CoA), EC 4.2.1.74
   (S)-3-Hydroxytetradecanoyl-CoA <=> H2O + Trans-Tetradec-2-enoyl-CoA  (cytosol)
   Genes: WP_026725563.1 or WP_035693398.1

12. Acyl-CoA dehydrogenase (octadecanoyl-CoA)
   FAD + Stearoyl-CoA (n-C18:0CoA) <=> FADH2 + Trans-Octadec-2-enoyl-CoA  (cytosol)
   Genes: WP_026726425.1

13. 3-cis-2-trans-enoyl-CoA isomerase, EC 5.3.3.8
   Octadecenoyl-CoA (n-C18:1CoA) <=> Trans-Octadec-2-enoyl-CoA  (cytosol)
   Genes: WP_026725563.1 or WP_035693398.1

14. 3-hydroxyacyl-CoA dehydratase (3-hydroxyoctadecanoyl-CoA), EC 4.2.1.134
   (S)-3-Hydroxyoctadecanoyl-CoA <=> H2O + Trans-Octadec-2-enoyl-CoA  (cytosol)
   Genes: WP_026725563.1 or WP_035693398.1

15. 3-cis-2-trans-enoyl-CoA isomerase, EC 5.3.3.8
   Hexadecenoyl-CoA (n-C16:1CoA) <=> Trans-Hexadec-2-enoyl-CoA  (cytosol)
   Genes: WP_026725563.1 or WP_035693398.1

16. Acyl-CoA dehydrogenase (hexadecanoyl-CoA), EC 1.3.99.3
   FAD + Palmitoyl-CoA (n-C16:0CoA) <=> FADH2 + Trans-Hexadec-2-enoyl-CoA  (cytosol)
   Genes: WP_026726425.1

17. 3-hydroxyacyl-CoA dehydratase (3-hydroxyhexadecanoyl-CoA), EC 4.2.1.74
   (S)-3-Hydroxyhexadecanoyl-CoA <=> H2O + Trans-Hexadec-2-enoyl-CoA  (cytosol)
   Genes: WP_026725563.1 or WP_035693398.1

18. Acetyl-CoA C-acetyltransferase, EC 2.3.1.9
   2 Acetyl-CoA <=> Acetoacetyl-CoA + CoA  (cytosol)
   Genes: WP_026725776.1 or WP_026726085.1

19. 3-hydroxyacyl-CoA dehydrogenase (acetoacetyl-CoA), EC 1.1.1.35
   Acetoacetyl-CoA + H+ + NADH <=> (S)-3-Hydroxybutanoyl-CoA + NAD+  (cytosol)
   Genes: WP_026726575.1 or WP_035693398.1

20. 3-hydroxyacyl-CoA dehydrogenase (acetoacetyl-CoA), EC 1.1.1.35
   (S)-3-Hydroxybutanoyl-CoA + NAD+ => Acetoacetyl-CoA + H+ + NADH  (cytosol)
   Genes: WP_035693398.1

21. Acetyl-CoA C-acyltransferase (butanoyl-CoA) (r), EC 2.3.1.9
   Acetyl-CoA + Butanoyl-CoA <=> 3-Oxohexanoyl-CoA + CoA  (cytosol)
   Genes: WP_026726085.1

22. 3-hydroxyacyl-CoA dehydrogenase (3-oxohexanoyl-CoA), EC 1.1.1.35
   3-Oxohexanoyl-CoA + H+ + NADH <=> (S)-3-Hydroxyhexanoyl-CoA + NAD+  (cytosol)
   Genes: WP_026726086.1 or WP_026726575.1 or WP_035693398.1

23. 3-hydroxyacyl-CoA dehydrogenase (3-oxohexanoyl-CoA), EC 1.1.1.35
   (S)-3-Hydroxyhexanoyl-CoA + NAD+ => 3-Oxohexanoyl-CoA + H+ + NADH  (cytosol)
   Genes: WP_035693398.1

24. Acetyl-CoA C-acyltransferase (hexanoyl-CoA) (r), EC 2.3.1.9
   Acetyl-CoA + Hexanoyl-CoA (n-C6:0CoA) <=> 3-Oxooctanoyl-CoA + CoA  (cytosol)
   Genes: WP_026726085.1

25. 3-hydroxyacyl-CoA dehydrogenase (3-oxooctanoyl-CoA), EC 1.1.1.35
   3-Oxooctanoyl-CoA + H+ + NADH <=> (S)-3-Hydroxyoctanoyl-CoA + NAD+  (cytosol)
   Genes: WP_026726086.1 or WP_026726575.1 or WP_035693398.1

26. 3-hydroxyacyl-CoA dehydrogenase (3-oxooctanoyl-CoA), EC 1.1.1.35
   (S)-3-Hydroxyoctanoyl-CoA + NAD+ => 3-Oxooctanoyl-CoA + H+ + NADH  (cytosol)
   Genes: WP_035693398.1

27. Acetyl-CoA C-acyltransferase (octanoyl-CoA) (r), EC 2.3.1.9
   Acetyl-CoA + Octanoyl-CoA (n-C8:0CoA) <=> 3-Oxodecanoyl-CoA + CoA  (cytosol)
   Genes: WP_026726085.1

28. 3-hydroxyacyl-CoA dehydrogenase (3-oxodecanoyl-CoA), EC 1.1.1.35
   3-Oxodecanoyl-CoA + H+ + NADH <=> (S)-3-Hydroxydecanoyl-CoA + NAD+  (cytosol)
   Genes: WP_026726086.1 or WP_026726575.1 or WP_035693398.1

29. 3-hydroxyacyl-CoA dehydratase (3-hydroxydecanoyl-CoA), EC 4.2.1.74
   (S)-3-Hydroxydecanoyl-CoA <=> Trans-Dec-2-enoyl-CoA + H2O  (cytosol)
   Genes: WP_026725563.1 or WP_035693398.1

30. Acyl-CoA dehydrogenase (decanoyl-CoA), EC 1.3.99.3
   Decanoyl-CoA (n-C10:0CoA) + FAD <=> Trans-Dec-2-enoyl-CoA + FADH2  (cytosol)
   Genes: WP_026726425.1

31. 3-hydroxyacyl-CoA dehydrogenase (3-oxodecanoyl-CoA), EC 1.1.1.35
   (S)-3-Hydroxydecanoyl-CoA + NAD+ => 3-Oxodecanoyl-CoA + H+ + NADH  (cytosol)
   Genes: WP_035693398.1

32. Acetyl-CoA C-acyltransferase (decanoyl-CoA) (r), EC 2.3.1.9
   3-Oxododecanoyl-CoA + CoA => Acetyl-CoA + Decanoyl-CoA (n-C10:0CoA)  (cytosol)
   Genes: WP_026726085.1

33. Acetyl-CoA C-acyltransferase (dodecanoyl-CoA) (r), EC 2.3.1.9
   Acetyl-CoA + Dodecanoyl-CoA (n-C12:0CoA) <=> 3-Oxotetradecanoyl-CoA + CoA  (cytosol)
   Genes: WP_026726085.1

34. 3-hydroxyacyl-CoA dehydrogenase (3-oxotetradecanoyl-CoA), EC 1.1.1.35
   3-Oxotetradecanoyl-CoA + H+ + NADH <=> (S)-3-Hydroxytetradecanoyl-CoA + NAD+  (cytosol)
   Genes: WP_026726086.1 or WP_026726575.1 or WP_035693398.1

35. 3-hydroxyacyl-CoA dehydrogenase (3-oxotetradecanoyl-CoA), EC 1.1.1.35
   (S)-3-Hydroxytetradecanoyl-CoA + NAD+ => 3-Oxotetradecanoyl-CoA + H+ + NADH  (cytosol)
   Genes: WP_035693398.1

36. Acetyl-CoA C-acyltransferase (tetradecanoyl-CoA) (r), EC 2.3.1.9
   Acetyl-CoA + Tetradecanoyl-CoA (n-C14:0CoA) <=> 3-Oxohexadecanoyl-CoA + CoA  (cytosol)
   Genes: WP_026726085.1

37. 3-hydroxyacyl-CoA dehydrogenase (3-oxohexadecanoyl-CoA), EC 1.1.1.35
   3-Oxohexadecanoyl-CoA + H+ + NADH <=> (S)-3-Hydroxyhexadecanoyl-CoA + NAD+  (cytosol)
   Genes: WP_026726086.1 or WP_026726575.1 or WP_035693398.1

38. 3-hydroxyacyl-CoA dehydrogenase (3-oxohexadecanoyl-CoA), EC 1.1.1.35
   (S)-3-Hydroxyhexadecanoyl-CoA + NAD+ => 3-Oxohexadecanoyl-CoA + H+ + NADH  (cytosol)
   Genes: WP_035693398.1

39. Acetyl-CoA acyltransferase (hexadecanoyl-CoA), (r)
   3-Oxooctadecanoyl-CoA + CoA <=> Acetyl-CoA + Palmitoyl-CoA (n-C16:0CoA)  (cytosol)

40. Acetyl-CoA carboxylase, EC 6.4.1.2
   Acetyl-CoA + ATP + Bicarbonate => ADP + H+ + Malonyl-CoA + Phosphate  (cytosol)
   Genes: WP_026725275.1 and WP_026726014.1 and WP_026726015.1 and WP_026726138.1

41. Malonyl-CoA-ACP transacylase, EC 2.3.1.86
   Acyl carrier protein + Malonyl-CoA <=> CoA + Malonyl-[acyl-carrier protein]  (cytosol)
   Genes: WP_026724285.1

42. Beta-ketoacyl-ACP synthase, EC 2.3.1.86
   Acetyl-ACP + H+ + Malonyl-[acyl-carrier protein] => Acyl carrier protein + Acetoacetyl-ACP + CO2  (cytosol)
   Genes: WP_026725179.1 or WP_026726016.1 or (WP_026725179.1 and WP_026725682.1)

43. Acetyl-CoA ACP transacylase, EC 2.3.1.86
   Acyl carrier protein + Acetyl-CoA <=> Acetyl-ACP + CoA  (cytosol)
   Genes: WP_026724534.1 or WP_026725179.1 or WP_026725682.1 or WP_026726016.1 or (WP_007137004.1 and WP_026724534.1)

44. Beta-ketoacyl-ACP synthase (2), EC 2.3.1.180
   Acetyl-CoA + H+ + Malonyl-[acyl-carrier protein] => Acetoacetyl-ACP + CO2 + CoA  (cytosol)
   Genes: WP_026724534.1 or WP_026725179.1 or WP_026726016.1 or (WP_026725179.1 and WP_026725682.1)

45. 3-hydroxy-myristoyl-ACP synthesis
   Dodecanoyl-ACP (n-C12:0ACP) + 2 H+ + Malonyl-[acyl-carrier protein] + NADPH => (R)-3-Hydroxytetradecanoyl-[acyl-carrier protein] + Acyl carrier protein + CO2 + NADP+  (cytosol)
   Genes: (WP_026725179.1 and WP_026725825.1) or (WP_026725179.1 and WP_026725682.1 and WP_026725691.1) or (WP_026725179.1 and WP_026725682.1 and WP_026725825.1)

46. Malonyl-ACP decarboxylase, EC 4.1.1.87
   H+ + Malonyl-[acyl-carrier protein] => Acetyl-ACP + CO2  (cytosol)
   Genes: WP_026725179.1 or WP_026726016.1

47. 3-hydroxyacyl-CoA dehydrogenase (3-oxododecanoyl-CoA), EC 1.1.1.35
   3-Oxododecanoyl-CoA + H+ + NADH <=> (S)-3-Hydroxydodecanoyl-CoA + NAD+  (cytosol)
   Genes: WP_026726086.1 or WP_026726575.1 or WP_035693398.1

48. 3-hydroxyacyl-CoA dehydrogenase (3-oxododecanoyl-CoA), EC 1.1.1.35
   (S)-3-Hydroxydodecanoyl-CoA + NAD+ => 3-Oxododecanoyl-CoA + H+ + NADH  (cytosol)
   Genes: WP_035693398.1

49. 3-hydroxyacyl-CoA dehydrogenase (3-oxooctadecanoyl-CoA), peroxisomal, EC 1.1.1.35
   3-Oxooctadecanoyl-CoA + H+ + NADH <=> (S)-3-Hydroxyoctadecanoyl-CoA + NAD+  (cytosol)
   Genes: WP_026726575.1 or WP_035693398.1

50. 3-hydroxyacyl-CoA dehydrogenase (3-oxooctadecanoyl-CoA), EC 1.1.1.35
   (S)-3-Hydroxyoctadecanoyl-CoA + NAD+ => 3-Oxooctadecanoyl-CoA + H+ + NADH  (cytosol)
   Genes: WP_035693398.1